A KEGG organism pathway
Organism: Clostridium sp. AWRP (Prokaryotes > Bacteria > Clostridia > Clostridium)
Genes are placed on KEGG's reference pathway by orthology. The organism may not use every step.

Genes
  DMR38_02520: type II secretion system protein [K02459]
  secD (DMR38_16905): protein translocase subunit SecD [K03072]
  secF (DMR38_16900): protein translocase subunit SecF [K03074]
  secE (DMR38_20415): preprotein translocase subunit SecE [K03073]
  secG (DMR38_19495): preprotein translocase subunit SecG [K03075]
  secY (DMR38_20245): preprotein translocase subunit SecY [K03076]
  yajC (DMR38_16925): preprotein translocase subunit YajC [K03210]
  yidC (DMR38_21655): membrane protein insertase YidC [K03217]
  DMR38_13845: membrane protein insertase YidC [K03217]
  secA (DMR38_01205): preprotein translocase subunit SecA [K03070; EC 7.4.2.8]
  ftsY (DMR38_06500): signal recognition particle-docking protein FtsY [K03110]
  DMR38_06510: signal recognition particle protein [K03106; EC 3.6.5.4]

This pathway is Bacterial secretion system - Clostridium sp. AWRP.
KEGG pathway clos03070
Class: Environmental Information Processing > Membrane transport
